One subsystem of 16bestgem Pythium ultimum, a genome-scale metabolic model of Globisporangium ultimum: 3 reactions and 18 genes.

1. ATP:D-glucose 6-phosphotransferase
   D-glucopyranose + ATP → D-glucopyranose 6-phosphate + ADP + H+  (cytosol)
   Genes: (PYU1_T004837) or (PYU1_T013144) or (PYU1_T000832) or (PYU1_T004550 and PYU1_T004551) or (PYU1_T009288) or (PYU1_T006352)

2. alpha-D-Glucose 1-phosphate 1,6-phosphomutase
   α-D-glucopyranose 1-phosphate ⇌ D-glucopyranose 6-phosphate  (cytosol)
   Genes: (PYU1_T001767) or (PYU1_T009823) or (PYU1_T011618) or (PYU1_T002957 and PYU1_T002947) or (PYU1_T002957) or (PYU1_T002947)

3. D-Glucono-1,5-lactone lactonohydrolase
   D-glucono-1,5-lactone + H2O → H+ + D-gluconate  (cytosol)
   Genes: (PYU1_T002128) or (PYU1_T005546 and PYU1_T005542 and PYU1_T005541 and PYU1_T005543) or (PYU1_T009416)

Subsystem: glucose and glucose-1-phosphate degradation